# Cell cycle organisation > cytokinesis > cell-plate formation > phragmoplastin-interacting factor (PHIP1)

Organism: Carpinus fangiana
Source: MapMan bin assignment (PLAZA 5.0)

Genes assigned to this bin (1):
- Cfa001523

Identifier: 13.4.2.7
Parent bin: Cell cycle organisation > cytokinesis > cell-plate formation
